L-arginine biosynthesis in Methylotenera oryzisoli

Class: Amino-acid biosynthesis. Proteins placed by automatic annotation (unreviewed entries).

Sub-pathway: N(2)-acetyl-L-ornithine from L-glutamate
Step 1 of 4: amino-acid N-acetyltransferase (EC 2.3.1.1). Genes: argA (C3Y98_10920, A0A4Y9VNT6)
  L-glutamate + acetyl-CoA = N-acetyl-L-glutamate + CoA + H(+) [RHEA:24292]
Step 1 of 4: amino-acid N-acetyltransferase (EC 2.3.1.1); glutamate N-acetyltransferase (EC 2.3.1.35). Genes: argJ (C3Y98_00705, A0A4Y9VUP0)
  L-glutamate + acetyl-CoA = N-acetyl-L-glutamate + CoA + H(+) [RHEA:24292]
  N(2)-acetyl-L-ornithine + L-glutamate = N-acetyl-L-glutamate + L-ornithine [RHEA:15349]
Step 2 of 4: acetylglutamate kinase (EC 2.7.2.8). Genes: argB (C3Y98_10925, A0A4Y9VNT2)
  N-acetyl-L-glutamate + ATP = N-acetyl-L-glutamyl 5-phosphate + ADP [RHEA:14629]
Step 3 of 4: N-acetyl-gamma-glutamyl-phosphate reductase (EC 1.2.1.38). Genes: argC (C3Y98_03535, A0A4Y9VSJ4)
  N-acetyl-L-glutamate 5-semialdehyde + phosphate + NADP(+) = N-acetyl-L-glutamyl 5-phosphate + NADPH + H(+) [RHEA:21588]
Step 4 of 4: acetylornithine transaminase (EC 2.6.1.11). Genes: argD (C3Y98_01735, A0A4Y9VU50)
  N(2)-acetyl-L-ornithine + 2-oxoglutarate = N-acetyl-L-glutamate 5-semialdehyde + L-glutamate [RHEA:18049]

Sub-pathway: carbamoyl phosphate from bicarbonate
Step 1 of 1: carbamoyl-phosphate synthase (glutamine-hydrolyzing) (EC 6.3.5.5). Genes: carA (C3Y98_09745, A0A4Y9VP90)
  hydrogencarbonate + L-glutamine + 2 ATP + H2O = carbamoyl phosphate + L-glutamate + 2 ADP + phosphate + 2 H(+) [RHEA:18633]
  L-glutamine + H2O = L-glutamate + NH4(+) [RHEA:15889]
Step 1 of 1: carbamoyl-phosphate synthase (glutamine-hydrolyzing) (EC 6.3.5.5); carbamoyl-phosphate synthase (ammonia) (EC 6.3.4.16). Genes: carB (C3Y98_09740, A0A4Y9VPL5)
  hydrogencarbonate + L-glutamine + 2 ATP + H2O = carbamoyl phosphate + L-glutamate + 2 ADP + phosphate + 2 H(+) [RHEA:18633]
  hydrogencarbonate + NH4(+) + 2 ATP = carbamoyl phosphate + 2 ADP + phosphate + 2 H(+) [RHEA:18029]

Sub-pathway: L-arginine from L-ornithine and carbamoyl phosphate
Step 1 of 3: ornithine carbamoyltransferase (EC 2.1.3.3). Genes: argF (C3Y98_01740, A0A4Y9VU95)
  carbamoyl phosphate + L-ornithine = L-citrulline + phosphate + H(+) [RHEA:19513]
Step 2 of 3: argininosuccinate synthase (EC 6.3.4.5). Genes: argG (C3Y98_01745, A0A4Y9VTY6)
  L-citrulline + L-aspartate + ATP = 2-(N(omega)-L-arginino)succinate + AMP + diphosphate + H(+) [RHEA:10932]
Step 3 of 3: argininosuccinate lyase (EC 4.3.2.1). Genes: argH (C3Y98_03660, A0A4Y9VSE1)
  2-(N(omega)-L-arginino)succinate = fumarate + L-arginine [RHEA:24020]
